# Traes_7DS_433704E8E1 targets (part 2 of 13)

Organism: Triticum aestivum
Source: PlantRegMap

Genes with the motif in their promoter, continued:
TRAES3BF044100010CFD_g, TRAES3BF044100050CFD_TG, TRAES3BF044100060CFD_g, TRAES3BF044100070CFD_g, TRAES3BF044100070CFD_TG, TRAES3BF044100080CFD_g, TRAES3BF044100090CFD_g, TRAES3BF044100090CFD_TG, TRAES3BF044200010CFD_g, TRAES3BF044200060CFD_g, TRAES3BF044200070CFD_g, TRAES3BF044200150CFD_g, TRAES3BF044200160CFD_g, TRAES3BF044200200CFD_g, TRAES3BF044200250CFD_g, TRAES3BF044200260CFD_g, TRAES3BF044200270CFD_g, TRAES3BF044200280CFD_g, TRAES3BF044300010CFD_g, TRAES3BF044400020CFD_g, TRAES3BF044400030CFD_g, TRAES3BF044400060CFD_g, TRAES3BF044400070CFD_g, TRAES3BF044400080CFD_g, TRAES3BF044400090CFD_g,
TRAES3BF044500010CFD_NCG, TRAES3BF044500040CFD_g, TRAES3BF044500050CFD_g, TRAES3BF045000020CFD_g, TRAES3BF045200020CFD_g, TRAES3BF045300010CFD_g, TRAES3BF045400020CFD_g, TRAES3BF045400030CFD_g, TRAES3BF045400040CFD_g, TRAES3BF045500010CFD_g, TRAES3BF045500030CFD_g, TRAES3BF045500060CFD_g, TRAES3BF045500080CFD_g, TRAES3BF045500110CFD_g, TRAES3BF045500140CFD_g, TRAES3BF045500180CFD_g, TRAES3BF045500210CFD_g, TRAES3BF045500220CFD_g, TRAES3BF045500230CFD_g, TRAES3BF045500270CFD_g, TRAES3BF045500290CFD_g, TRAES3BF045500350CFD_g, TRAES3BF045600030CFD_g, TRAES3BF045600040CFD_g, TRAES3BF045600080CFD_g,
TRAES3BF045700060CFD_g, TRAES3BF045900010CFD_g, TRAES3BF045900050CFD_g, TRAES3BF046100020CFD_g, TRAES3BF046100030CFD_g, TRAES3BF046100040CFD_g, TRAES3BF046300020CFD_g, TRAES3BF046300040CFD_g, TRAES3BF046300060CFD_g, TRAES3BF046300080CFD_g, TRAES3BF046300090CFD_g, TRAES3BF046300100CFD_g, TRAES3BF046300110CFD_g, TRAES3BF046300140CFD_g, TRAES3BF046300150CFD_g, TRAES3BF046300170CFD_g, TRAES3BF046300180CFD_g, TRAES3BF046300200CFD_g, TRAES3BF046400030CFD_g, TRAES3BF046400040CFD_g, TRAES3BF046400050CFD_g, TRAES3BF046600020CFD_g, TRAES3BF046600030CFD_g, TRAES3BF046700010CFD_g, TRAES3BF046700030CFD_g,
TRAES3BF047000020CFD_g, TRAES3BF047000030CFD_g, TRAES3BF047400030CFD_g, TRAES3BF048200010CFD_TG, TRAES3BF048200040CFD_g, TRAES3BF048200060CFD_g, TRAES3BF048400050CFD_g, TRAES3BF048400060CFD_g, TRAES3BF048400070CFD_g, TRAES3BF048500010CFD_g, TRAES3BF048500030CFD_g, TRAES3BF048500050CFD_g, TRAES3BF048700020CFD_g, TRAES3BF048700090CFD_g, TRAES3BF048700100CFD_g, TRAES3BF048700110CFD_g, TRAES3BF048800020CFD_g, TRAES3BF048800050CFD_g, TRAES3BF048800080CFD_g, TRAES3BF048900010CFD_g, TRAES3BF048900020CFD_g, TRAES3BF048900090CFD_g, TRAES3BF048900130CFD_g, TRAES3BF048900180CFD_g, TRAES3BF048900200CFD_g,
TRAES3BF048900210CFD_g, TRAES3BF048900230CFD_g, TRAES3BF049200010CFD_g, TRAES3BF049300050CFD_g, TRAES3BF049600010CFD_g, TRAES3BF049800010CFD_g, TRAES3BF049800050CFD_g, TRAES3BF049800080CFD_g, TRAES3BF049800100CFD_g, TRAES3BF049800180CFD_g, TRAES3BF050200020CFD_g, TRAES3BF050200040CFD_g, TRAES3BF050200060CFD_g, TRAES3BF050300030CFD_g, TRAES3BF050300050CFD_g, TRAES3BF050700010CFD_g, TRAES3BF050800010CFD_g, TRAES3BF050800060CFD_g, TRAES3BF050800070CFD_g, TRAES3BF050800080CFD_g, TRAES3BF050800230CFD_g, TRAES3BF050800320CFD_g, TRAES3BF050800360CFD_g, TRAES3BF050800370CFD_g, TRAES3BF050800380CFD_g,
TRAES3BF050800390CFD_g, TRAES3BF050900030CFD_g, TRAES3BF050900050CFD_g, TRAES3BF050900070CFD_g, TRAES3BF050900090CFD_g, TRAES3BF051200080CFD_g, TRAES3BF051200090CFD_g, TRAES3BF051200120CFD_g, TRAES3BF051300010CFD_g, TRAES3BF051300030CFD_g, TRAES3BF051300040CFD_g, TRAES3BF051400050CFD_g, TRAES3BF051600030CFD_g, TRAES3BF051700010CFD_g, TRAES3BF051700020CFD_g, TRAES3BF052000020CFD_g, TRAES3BF052000050CFD_g, TRAES3BF052200010CFD_g, TRAES3BF052200030CFD_g, TRAES3BF052200040CFD_g, TRAES3BF052300040CFD_g, TRAES3BF052400030CFD_g, TRAES3BF052500030CFD_ncg, TRAES3BF052500050CFD_g, TRAES3BF052500060CFD_g,
TRAES3BF052600010CFD_g, TRAES3BF052600020CFD_g, TRAES3BF052600030CFD_g, TRAES3BF052700010CFD_g, TRAES3BF052700070CFD_g, TRAES3BF052700080CFD_g, TRAES3BF052700130CFD_g, TRAES3BF052700150CFD_g, TRAES3BF052700160CFD_g, TRAES3BF052700180CFD_g, TRAES3BF052700190CFD_g, TRAES3BF052700200CFD_g, TRAES3BF052700230CFD_g, TRAES3BF052700370CFD_g, TRAES3BF052700390CFD_g, TRAES3BF052700400CFD_g, TRAES3BF052700410CFD_g, TRAES3BF052800020CFD_g, TRAES3BF053000010CFD_g, TRAES3BF053000030CFD_g, TRAES3BF053000040CFD_g, TRAES3BF053000050CFD_g, TRAES3BF053100010CFD_g, TRAES3BF053100020CFD_g, TRAES3BF053100060CFD_g,
TRAES3BF053100080CFD_g, TRAES3BF053100190CFD_g, TRAES3BF053300010CFD_g, TRAES3BF053400010CFD_g, TRAES3BF053500010CFD_g, TRAES3BF053500020CFD_g, TRAES3BF053500030CFD_g, TRAES3BF053500100CFD_g, TRAES3BF053500120CFD_g, TRAES3BF053500140CFD_g, TRAES3BF053500160CFD_g, TRAES3BF053500190CFD_g, TRAES3BF053700010CFD_g, TRAES3BF053900030CFD_g, TRAES3BF053900040CFD_g, TRAES3BF054200010CFD_g, TRAES3BF054300010CFD_g, TRAES3BF054300030CFD_g, TRAES3BF054400020CFD_g, TRAES3BF054400050CFD_g, TRAES3BF054400080CFD_g, TRAES3BF054400150CFD_g, TRAES3BF054400160CFD_g, TRAES3BF054700010CFD_g, TRAES3BF054800010CFD_g,
TRAES3BF054800060CFD_g, TRAES3BF054900040CFD_g, TRAES3BF054900050CFD_g, TRAES3BF054900080CFD_g, TRAES3BF055300010CFD_g, TRAES3BF055300030CFD_g, TRAES3BF055300040CFD_g, TRAES3BF055400010CFD_g, TRAES3BF055900010CFD_g, TRAES3BF056100010CFD_g, TRAES3BF056300010CFD_g, TRAES3BF056300010CFD_NCG, TRAES3BF056700010CFD_g, TRAES3BF056700020CFD_g, TRAES3BF056700040CFD_g, TRAES3BF056800020CFD_g, TRAES3BF056800060CFD_g, TRAES3BF056800100CFD_g, TRAES3BF056900010CFD_g, TRAES3BF056900020CFD_g, TRAES3BF056900040CFD_g, TRAES3BF056900060CFD_g, TRAES3BF057300010CFD_g, TRAES3BF057300020CFD_g, TRAES3BF057400110CFD_g,
TRAES3BF057500010CFD_g, TRAES3BF057600030CFD_g, TRAES3BF057600060CFD_g, TRAES3BF057600070CFD_g, TRAES3BF057600100CFD_g, TRAES3BF057700010CFD_g, TRAES3BF057800010CFD_g, TRAES3BF057800030CFD_g, TRAES3BF057800100CFD_g, TRAES3BF057900010CFD_g, TRAES3BF057900010CFD_NCG, TRAES3BF057900020CFD_NCG, TRAES3BF057900060CFD_g, TRAES3BF057900080CFD_g, TRAES3BF057900100CFD_g, TRAES3BF057900110CFD_g, TRAES3BF057900120CFD_g, TRAES3BF057900150CFD_g, TRAES3BF058100020CFD_g, TRAES3BF058100050CFD_g, TRAES3BF058100080CFD_g, TRAES3BF058100100CFD_g, TRAES3BF058100120CFD_g, TRAES3BF058100160CFD_g, TRAES3BF058100170CFD_g,
TRAES3BF058200010CFD_g, TRAES3BF058200040CFD_g, TRAES3BF058200060CFD_g, TRAES3BF058300010CFD_g, TRAES3BF058400010CFD_g, TRAES3BF058400030CFD_g, TRAES3BF058700010CFD_g, TRAES3BF058700020CFD_g, TRAES3BF058700080CFD_g, TRAES3BF058700100CFD_g, TRAES3BF058900020CFD_g, TRAES3BF058900030CFD_g, TRAES3BF058900040CFD_g, TRAES3BF058900050CFD_g, TRAES3BF058900080CFD_g, TRAES3BF058900100CFD_g, TRAES3BF059100010CFD_g, TRAES3BF059100040CFD_g, TRAES3BF059200020CFD_g, TRAES3BF059200030CFD_g, TRAES3BF059300010CFD_g, TRAES3BF059300020CFD_g, TRAES3BF059400010CFD_g, TRAES3BF059400030CFD_g, TRAES3BF059600010CFD_g,
TRAES3BF059600040CFD_g, TRAES3BF059600050CFD_g, TRAES3BF060000020CFD_g, TRAES3BF060000040CFD_g, TRAES3BF060000060CFD_g, TRAES3BF060000070CFD_g, TRAES3BF060000110CFD_g, TRAES3BF060000120CFD_g, TRAES3BF060100030CFD_g, TRAES3BF060100040CFD_g, TRAES3BF060100070CFD_g, TRAES3BF060200040CFD_g, TRAES3BF060200050CFD_g, TRAES3BF060200160CFD_g, TRAES3BF060200180CFD_g, TRAES3BF060400020CFD_g, TRAES3BF060400030CFD_g, TRAES3BF060400050CFD_g, TRAES3BF060400070CFD_g, TRAES3BF060400140CFD_g, TRAES3BF060400230CFD_g, TRAES3BF060400240CFD_g, TRAES3BF060400260CFD_g, TRAES3BF060500050CFD_g, TRAES3BF060500130CFD_g,
TRAES3BF060500150CFD_g, TRAES3BF060500160CFD_g, TRAES3BF060500170CFD_g, TRAES3BF060500190CFD_g, TRAES3BF060500240CFD_g, TRAES3BF060500310CFD_g, TRAES3BF060500340CFD_g, TRAES3BF060500360CFD_g, TRAES3BF060500370CFD_g, TRAES3BF060600040CFD_g, TRAES3BF060600150CFD_g, TRAES3BF060600170CFD_g, TRAES3BF060600240CFD_g, TRAES3BF060600270CFD_g, TRAES3BF060700070CFD_g, TRAES3BF060900020CFD_g, TRAES3BF061100040CFD_g, TRAES3BF061100070CFD_g, TRAES3BF061100140CFD_g, TRAES3BF061100160CFD_g, TRAES3BF061200010CFD_g, TRAES3BF061200020CFD_g, TRAES3BF061200040CFD_g, TRAES3BF061300020CFD_g, TRAES3BF061400040CFD_g,
TRAES3BF061400050CFD_g, TRAES3BF061400080CFD_g, TRAES3BF061500010CFD_g, TRAES3BF061500030CFD_g, TRAES3BF061500070CFD_g, TRAES3BF061500080CFD_g, TRAES3BF061500200CFD_g, TRAES3BF061600040CFD_g, TRAES3BF061600070CFD_g, TRAES3BF061600090CFD_g, TRAES3BF061600140CFD_g, TRAES3BF061600150CFD_g, TRAES3BF061700030CFD_g, TRAES3BF061700040CFD_g, TRAES3BF061700070CFD_g, TRAES3BF061700100CFD_g, TRAES3BF061800020CFD_g, TRAES3BF062000010CFD_g, TRAES3BF062000020CFD_g, TRAES3BF062000040CFD_g, TRAES3BF062200020CFD_g, TRAES3BF062500010CFD_g, TRAES3BF062500060CFD_g, TRAES3BF062500070CFD_g, TRAES3BF062500090CFD_g,
TRAES3BF062700010CFD_g, TRAES3BF062900040CFD_g, TRAES3BF063000030CFD_g, TRAES3BF063200060CFD_g, TRAES3BF063300010CFD_g, TRAES3BF063400010CFD_g, TRAES3BF063400030CFD_g, TRAES3BF063400080CFD_g, TRAES3BF063600040CFD_g, TRAES3BF063600060CFD_g, TRAES3BF063600130CFD_g, TRAES3BF063600170CFD_g, TRAES3BF063600180CFD_g, TRAES3BF063600190CFD_g, TRAES3BF063800040CFD_g, TRAES3BF063900020CFD_g, TRAES3BF064000020CFD_g, TRAES3BF064200010CFD_g, TRAES3BF064300040CFD_g, TRAES3BF064500010CFD_g, TRAES3BF064500030CFD_g, TRAES3BF064500040CFD_g, TRAES3BF064500070CFD_g, TRAES3BF064600010CFD_g, TRAES3BF064700010CFD_g,
TRAES3BF064700040CFD_g, TRAES3BF064700050CFD_g, TRAES3BF064800010CFD_g, TRAES3BF064800040CFD_g, TRAES3BF064800060CFD_g, TRAES3BF064800070CFD_g, TRAES3BF064800090CFD_g, TRAES3BF064800100CFD_g, TRAES3BF064800140CFD_g, TRAES3BF064800190CFD_g, TRAES3BF064800210CFD_g, TRAES3BF064900030CFD_g, TRAES3BF064900040CFD_g, TRAES3BF065000010CFD_g, TRAES3BF065000020CFD_g, TRAES3BF065000030CFD_g, TRAES3BF065000050CFD_g, TRAES3BF065100010CFD_g, TRAES3BF065100050CFD_g, TRAES3BF065400020CFD_g, TRAES3BF065400030CFD_g, TRAES3BF065400050CFD_g, TRAES3BF065400060CFD_g, TRAES3BF065400070CFD_g, TRAES3BF065400090CFD_g,
TRAES3BF065400100CFD_g, TRAES3BF065400150CFD_g, TRAES3BF065400170CFD_g, TRAES3BF065400180CFD_g, TRAES3BF065400260CFD_g, TRAES3BF065400270CFD_g, TRAES3BF065700010CFD_g, TRAES3BF065800010CFD_g, TRAES3BF065800030CFD_g, TRAES3BF066000050CFD_g, TRAES3BF066000070CFD_g, TRAES3BF066000080CFD_g, TRAES3BF066100010CFD_g, TRAES3BF066100070CFD_g, TRAES3BF066100080CFD_g, TRAES3BF066100090CFD_g, TRAES3BF066100100CFD_g, TRAES3BF066200010CFD_g, TRAES3BF066200020CFD_g, TRAES3BF066200030CFD_g, TRAES3BF066200040CFD_g, TRAES3BF066400010CFD_g, TRAES3BF066400040CFD_g, TRAES3BF066600010CFD_g, TRAES3BF066700030CFD_g,
TRAES3BF066700040CFD_g, TRAES3BF066700060CFD_g, TRAES3BF066700100CFD_g, TRAES3BF066700130CFD_g, TRAES3BF066700140CFD_g, TRAES3BF066900020CFD_g, TRAES3BF066900030CFD_g, TRAES3BF066900040CFD_g, TRAES3BF066900060CFD_g, TRAES3BF066900070CFD_g, TRAES3BF066900130CFD_g, TRAES3BF067200010CFD_g, TRAES3BF067600010CFD_g, TRAES3BF067700010CFD_g, TRAES3BF067800020CFD_g, TRAES3BF067800030CFD_g, TRAES3BF067800060CFD_g, TRAES3BF067800070CFD_g, TRAES3BF067800100CFD_g, TRAES3BF067800150CFD_g, TRAES3BF067800160CFD_g, TRAES3BF067800170CFD_g, TRAES3BF067800180CFD_g, TRAES3BF067800220CFD_g, TRAES3BF067800240CFD_g,
TRAES3BF067800260CFD_g, TRAES3BF067800300CFD_g, TRAES3BF067800320CFD_g, TRAES3BF068000010CFD_g, TRAES3BF068400030CFD_g, TRAES3BF068500010CFD_g, TRAES3BF068500040CFD_g, TRAES3BF068500060CFD_g, TRAES3BF068500080CFD_g, TRAES3BF068500160CFD_g, TRAES3BF068600040CFD_g, TRAES3BF068600060CFD_g, TRAES3BF068700030CFD_g, TRAES3BF068700040CFD_g, TRAES3BF068800020CFD_g, TRAES3BF068800030CFD_g, TRAES3BF068900030CFD_g, TRAES3BF068900040CFD_g, TRAES3BF068900050CFD_g, TRAES3BF068900060CFD_g, TRAES3BF069000020CFD_g, TRAES3BF069000050CFD_g, TRAES3BF069100020CFD_g, TRAES3BF069300030CFD_g, TRAES3BF069300050CFD_g,
TRAES3BF069600160CFD_g, TRAES3BF069600190CFD_g, TRAES3BF069600220CFD_g, TRAES3BF069700020CFD_g, TRAES3BF069700030CFD_g, TRAES3BF069700040CFD_g, TRAES3BF070000010CFD_g, TRAES3BF070300010CFD_g, TRAES3BF070400020CFD_g, TRAES3BF070700010CFD_g, TRAES3BF070800010CFD_g, TRAES3BF070800020CFD_g, TRAES3BF070800030CFD_g, TRAES3BF070800050CFD_g, TRAES3BF070900130CFD_g, TRAES3BF070900140CFD_g, TRAES3BF070900170CFD_g, TRAES3BF071100010CFD_g, TRAES3BF071100040CFD_g, TRAES3BF071100080CFD_g, TRAES3BF071200020CFD_TG, TRAES3BF071200030CFD_g, TRAES3BF071200030CFD_TG, TRAES3BF071200040CFD_g, TRAES3BF071300020CFD_TG,
TRAES3BF071300050CFD_g, TRAES3BF071300070CFD_g, TRAES3BF071300110CFD_g, TRAES3BF071300120CFD_g, TRAES3BF071700010CFD_g, TRAES3BF072000010CFD_g, TRAES3BF072100010CFD_g, TRAES3BF072300070CFD_g, TRAES3BF072300090CFD_g, TRAES3BF072300120CFD_g, TRAES3BF072300150CFD_g, TRAES3BF072300220CFD_g, TRAES3BF072400030CFD_g, TRAES3BF072400040CFD_g, TRAES3BF072400050CFD_g, TRAES3BF072400060CFD_g, TRAES3BF072400080CFD_g, TRAES3BF072400090CFD_g, TRAES3BF072400100CFD_g, TRAES3BF072400130CFD_g, TRAES3BF072400160CFD_g, TRAES3BF072400180CFD_g, TRAES3BF072400190CFD_g, TRAES3BF072400200CFD_g, TRAES3BF072400210CFD_g,
TRAES3BF072400290CFD_g, TRAES3BF072400300CFD_g, TRAES3BF072500020CFD_g, TRAES3BF072500040CFD_g, TRAES3BF072500050CFD_g, TRAES3BF072500150CFD_g, TRAES3BF072600020CFD_g, TRAES3BF072600040CFD_g, TRAES3BF072600060CFD_g, TRAES3BF073300020CFD_g, TRAES3BF073300060CFD_g, TRAES3BF073300070CFD_g, TRAES3BF073300080CFD_g, TRAES3BF073300090CFD_g, TRAES3BF073300100CFD_g, TRAES3BF073300130CFD_g, TRAES3BF073300140CFD_g, TRAES3BF073500010CFD_g, TRAES3BF073600050CFD_g, TRAES3BF073600090CFD_g, TRAES3BF073600120CFD_g, TRAES3BF073600130CFD_g, TRAES3BF073700020CFD_g, TRAES3BF073700030CFD_g, TRAES3BF073700070CFD_g,
TRAES3BF073700080CFD_g, TRAES3BF073700090CFD_g, TRAES3BF073700100CFD_g, TRAES3BF073700180CFD_g, TRAES3BF073700190CFD_g, TRAES3BF073800010CFD_g, TRAES3BF074000010CFD_g, TRAES3BF074100010CFD_g, TRAES3BF074100030CFD_g, TRAES3BF074200040CFD_g, TRAES3BF074200060CFD_g, TRAES3BF074200070CFD_g, TRAES3BF074200080CFD_g, TRAES3BF074200110CFD_g, TRAES3BF074200120CFD_g, TRAES3BF074300020CFD_g, TRAES3BF074300030CFD_g, TRAES3BF074300050CFD_g, TRAES3BF074300070CFD_g, TRAES3BF074300080CFD_g, TRAES3BF074400020CFD_g, TRAES3BF074400040CFD_g, TRAES3BF074700030CFD_g, TRAES3BF074800010CFD_g, TRAES3BF074800030CFD_g,
TRAES3BF074800120CFD_g, TRAES3BF074900020CFD_g, TRAES3BF074900030CFD_g, TRAES3BF075000010CFD_g, TRAES3BF075100040CFD_g, TRAES3BF075200020CFD_g, TRAES3BF075200040CFD_g, TRAES3BF075200050CFD_g, TRAES3BF075200080CFD_g, TRAES3BF075300020CFD_g, TRAES3BF075400020CFD_g, TRAES3BF075400030CFD_g, TRAES3BF075600050CFD_g, TRAES3BF075800050CFD_g, TRAES3BF075800110CFD_g, TRAES3BF075800130CFD_g, TRAES3BF075800140CFD_g, TRAES3BF075900020CFD_g, TRAES3BF076000050CFD_g, TRAES3BF076000060CFD_g, TRAES3BF076300010CFD_g, TRAES3BF076300020CFD_g, TRAES3BF076300040CFD_g, TRAES3BF076300080CFD_g, TRAES3BF076700020CFD_g,
TRAES3BF076800020CFD_g, TRAES3BF076800030CFD_g, TRAES3BF076800040CFD_g, TRAES3BF076800050CFD_g, TRAES3BF076900010CFD_g, TRAES3BF076900020CFD_g, TRAES3BF076900050CFD_g, TRAES3BF076900060CFD_g, TRAES3BF076900070CFD_g, TRAES3BF077100010CFD_g, TRAES3BF077100020CFD_g, TRAES3BF077200010CFD_g, TRAES3BF077200020CFD_g, TRAES3BF077200030CFD_g, TRAES3BF077200040CFD_g, TRAES3BF077200080CFD_g, TRAES3BF077200090CFD_g, TRAES3BF077300020CFD_g, TRAES3BF077300060CFD_g, TRAES3BF077500010CFD_g, TRAES3BF077500030CFD_g, TRAES3BF077500050CFD_g, TRAES3BF077600010CFD_g, TRAES3BF077600020CFD_g, TRAES3BF077600080CFD_g,
TRAES3BF077600100CFD_g, TRAES3BF077600110CFD_g, TRAES3BF077600120CFD_g, TRAES3BF077600130CFD_g, TRAES3BF077700040CFD_g, TRAES3BF077900020CFD_g, TRAES3BF077900030CFD_g, TRAES3BF077900050CFD_g, TRAES3BF077900060CFD_g, TRAES3BF078000110CFD_g, TRAES3BF078000120CFD_g, TRAES3BF078300010CFD_g, TRAES3BF078300020CFD_g, TRAES3BF078300040CFD_g, TRAES3BF078400010CFD_g, TRAES3BF078400010CFD_TG, TRAES3BF078400020CFD_g, TRAES3BF078500060CFD_g, TRAES3BF078500140CFD_g, TRAES3BF078500210CFD_g, TRAES3BF078500360CFD_g, TRAES3BF078700020CFD_g, TRAES3BF078700140CFD_g, TRAES3BF078700180CFD_g, TRAES3BF078800010CFD_g,
TRAES3BF078900050CFD_g, TRAES3BF078900060CFD_g, TRAES3BF079000020CFD_g, TRAES3BF079100050CFD_g, TRAES3BF079100060CFD_g, TRAES3BF079100080CFD_g, TRAES3BF079100090CFD_g, TRAES3BF079200060CFD_g, TRAES3BF079300010CFD_g, TRAES3BF079700060CFD_g, TRAES3BF079700070CFD_g, TRAES3BF079700080CFD_g, TRAES3BF079800020CFD_g, TRAES3BF079900030CFD_g, TRAES3BF079900070CFD_g, TRAES3BF079900080CFD_g, TRAES3BF079900090CFD_g, TRAES3BF080000020CFD_g, TRAES3BF080100030CFD_g, TRAES3BF080100050CFD_g, TRAES3BF080100080CFD_g, TRAES3BF080100120CFD_g, TRAES3BF080100160CFD_g, TRAES3BF080100170CFD_g, TRAES3BF080100180CFD_g,
TRAES3BF080300010CFD_g, TRAES3BF080500020CFD_g, TRAES3BF080500030CFD_g, TRAES3BF080500050CFD_g, TRAES3BF080500070CFD_g, TRAES3BF080500080CFD_g, TRAES3BF080500110CFD_g, TRAES3BF080700010CFD_g, TRAES3BF080700020CFD_g, TRAES3BF080700040CFD_g, TRAES3BF080700060CFD_g, TRAES3BF081200010CFD_g, TRAES3BF081300010CFD_g, TRAES3BF081300020CFD_g, TRAES3BF081300040CFD_g, TRAES3BF081300050CFD_g, TRAES3BF081300130CFD_g, TRAES3BF081500010CFD_g, TRAES3BF081500050CFD_g, TRAES3BF081500060CFD_g, TRAES3BF081500070CFD_g, TRAES3BF081500080CFD_g, TRAES3BF081700020CFD_g, TRAES3BF082100050CFD_g, TRAES3BF082100110CFD_g,
TRAES3BF082100130CFD_g, TRAES3BF082100140CFD_g, TRAES3BF082100150CFD_g, TRAES3BF082300020CFD_g, TRAES3BF082300040CFD_g, TRAES3BF082400010CFD_g, TRAES3BF082400050CFD_g, TRAES3BF082500010CFD_g, TRAES3BF082500030CFD_g, TRAES3BF082500050CFD_g, TRAES3BF082500070CFD_g, TRAES3BF082600020CFD_g, TRAES3BF082600040CFD_g, TRAES3BF082600070CFD_g, TRAES3BF082600110CFD_g, TRAES3BF082600160CFD_g, TRAES3BF082600170CFD_g, TRAES3BF082800010CFD_g, TRAES3BF082800020CFD_g, TRAES3BF082800080CFD_g, TRAES3BF082800100CFD_g, TRAES3BF082800110CFD_g, TRAES3BF082800120CFD_g, TRAES3BF082800140CFD_g, TRAES3BF082800150CFD_g,
TRAES3BF082800180CFD_g, TRAES3BF082900010CFD_g, TRAES3BF082900030CFD_g, TRAES3BF083000030CFD_g, TRAES3BF083000040CFD_g, TRAES3BF083000070CFD_g, TRAES3BF083000080CFD_g, TRAES3BF083000090CFD_g, TRAES3BF083000110CFD_g, TRAES3BF083000150CFD_g, TRAES3BF083000230CFD_g, TRAES3BF083000280CFD_g, TRAES3BF083100020CFD_g, TRAES3BF083200020CFD_g, TRAES3BF083200050CFD_g, TRAES3BF083200060CFD_g, TRAES3BF083200070CFD_g, TRAES3BF083300010CFD_g, TRAES3BF083300020CFD_g, TRAES3BF083400020CFD_g, TRAES3BF083600010CFD_g, TRAES3BF084100010CFD_g, TRAES3BF084200010CFD_g, TRAES3BF084200030CFD_g, TRAES3BF084300030CFD_g,
TRAES3BF084400010CFD_g, TRAES3BF084500020CFD_g, TRAES3BF084600010CFD_g, TRAES3BF084600040CFD_g, TRAES3BF084700040CFD_g, TRAES3BF084700050CFD_g, TRAES3BF084800010CFD_g, TRAES3BF084900010CFD_g, TRAES3BF084900020CFD_g, TRAES3BF084900050CFD_g, TRAES3BF084900060CFD_g, TRAES3BF084900070CFD_g, TRAES3BF085300020CFD_g, TRAES3BF085400010CFD_g, TRAES3BF085400030CFD_g, TRAES3BF085400040CFD_g, TRAES3BF085400050CFD_g, TRAES3BF085600010CFD_g, TRAES3BF085700020CFD_g, TRAES3BF085800080CFD_g, TRAES3BF086200040CFD_g, TRAES3BF086300020CFD_g, TRAES3BF086400010CFD_g, TRAES3BF086400040CFD_g, TRAES3BF086500040CFD_g,
TRAES3BF086500070CFD_g, TRAES3BF086600020CFD_g, TRAES3BF086600050CFD_g, TRAES3BF086800010CFD_g, TRAES3BF086800050CFD_g, TRAES3BF086800060CFD_g, TRAES3BF086800100CFD_g, TRAES3BF086800110CFD_g, TRAES3BF086900010CFD_g, TRAES3BF086900020CFD_g, TRAES3BF086900030CFD_g, TRAES3BF087100050CFD_g, TRAES3BF087200010CFD_g, TRAES3BF087200020CFD_g, TRAES3BF087200030CFD_g, TRAES3BF087300010CFD_g, TRAES3BF087300020CFD_g, TRAES3BF087500020CFD_g, TRAES3BF087600010CFD_g, TRAES3BF087600030CFD_g, TRAES3BF087700010CFD_g, TRAES3BF087800010CFD_g, TRAES3BF087800020CFD_g, TRAES3BF087800030CFD_g, TRAES3BF087900020CFD_g,
TRAES3BF087900040CFD_g, TRAES3BF088200010CFD_g, TRAES3BF088400010CFD_g, TRAES3BF088400060CFD_g, TRAES3BF088900020CFD_g, TRAES3BF089000010CFD_g, TRAES3BF089000040CFD_g, TRAES3BF089000080CFD_g, TRAES3BF089000130CFD_g, TRAES3BF089000150CFD_g, TRAES3BF089000160CFD_g, TRAES3BF089000190CFD_g, TRAES3BF089000220CFD_g, TRAES3BF089000230CFD_g, TRAES3BF089000240CFD_g, TRAES3BF089200040CFD_g, TRAES3BF089200050CFD_g, TRAES3BF089300010CFD_TG, TRAES3BF089300110CFD_g, TRAES3BF089300140CFD_g, TRAES3BF089300150CFD_g, TRAES3BF089300180CFD_g, TRAES3BF089300190CFD_g, TRAES3BF089400060CFD_g, TRAES3BF089400070CFD_g,
TRAES3BF089500040CFD_g, TRAES3BF089500090CFD_g, TRAES3BF089500150CFD_g, TRAES3BF089600030CFD_g, TRAES3BF089600040CFD_g, TRAES3BF089600060CFD_g, TRAES3BF089600070CFD_g, TRAES3BF089600120CFD_g, TRAES3BF089800010CFD_g, TRAES3BF089800030CFD_g, TRAES3BF089800040CFD_g, TRAES3BF089900030CFD_g, TRAES3BF089900050CFD_g, TRAES3BF090000020CFD_g, TRAES3BF090100010CFD_g, TRAES3BF090100040CFD_g, TRAES3BF090100050CFD_g, TRAES3BF090100060CFD_g, TRAES3BF090100080CFD_g, TRAES3BF090100090CFD_g, TRAES3BF090100100CFD_g, TRAES3BF090100110CFD_g, TRAES3BF090100130CFD_g, TRAES3BF090100150CFD_g, TRAES3BF090200010CFD_g,
TRAES3BF090300050CFD_g, TRAES3BF090300080CFD_g, TRAES3BF090300110CFD_g, TRAES3BF090300130CFD_g, TRAES3BF090300150CFD_g, TRAES3BF090400060CFD_g, TRAES3BF090400080CFD_g, TRAES3BF090400090CFD_g, TRAES3BF090400120CFD_g, TRAES3BF090400140CFD_g, TRAES3BF090500020CFD_g, TRAES3BF090500050CFD_g, TRAES3BF090700040CFD_g, TRAES3BF090800060CFD_g, TRAES3BF090800070CFD_g, TRAES3BF090900030CFD_g, TRAES3BF090900040CFD_g, TRAES3BF090900050CFD_g, TRAES3BF090900060CFD_g, TRAES3BF091000020CFD_g, TRAES3BF091000040CFD_g, TRAES3BF091000060CFD_g, TRAES3BF091100050CFD_g, TRAES3BF091100090CFD_g, TRAES3BF091100140CFD_g,
TRAES3BF091100180CFD_g, TRAES3BF091100230CFD_g, TRAES3BF091100240CFD_g, TRAES3BF091100250CFD_g, TRAES3BF091200060CFD_g, TRAES3BF091200070CFD_g, TRAES3BF091200090CFD_g, TRAES3BF091200140CFD_g, TRAES3BF091300090CFD_g, TRAES3BF091300110CFD_g, TRAES3BF091300130CFD_g, TRAES3BF091300140CFD_g, TRAES3BF091400040CFD_g, TRAES3BF091400080CFD_g, TRAES3BF091400210CFD_g, TRAES3BF091400220CFD_g, TRAES3BF091400250CFD_g, TRAES3BF091400260CFD_g, TRAES3BF091400300CFD_g, TRAES3BF091400350CFD_g, TRAES3BF091400380CFD_g, TRAES3BF091500040CFD_g, TRAES3BF091600050CFD_g, TRAES3BF091600060CFD_g, TRAES3BF091600070CFD_g,
TRAES3BF091600090CFD_g, TRAES3BF091600100CFD_g, TRAES3BF091600160CFD_g, TRAES3BF091600180CFD_g, TRAES3BF091600230CFD_g, TRAES3BF091600250CFD_g, TRAES3BF091700010CFD_g, TRAES3BF091800040CFD_g, TRAES3BF091800050CFD_g, TRAES3BF091800060CFD_g, TRAES3BF091800070CFD_g, TRAES3BF091800080CFD_g, TRAES3BF091800100CFD_g, TRAES3BF091800110CFD_g, TRAES3BF091900010CFD_g, TRAES3BF091900020CFD_g, TRAES3BF092000030CFD_g, TRAES3BF092000050CFD_g, TRAES3BF092000070CFD_g, TRAES3BF092000090CFD_g, TRAES3BF092000140CFD_g, TRAES3BF092000180CFD_g, TRAES3BF092000230CFD_g, TRAES3BF092100040CFD_g, TRAES3BF092100070CFD_g,
TRAES3BF092100100CFD_g, TRAES3BF092100120CFD_g, TRAES3BF092200030CFD_g, TRAES3BF092300010CFD_g, TRAES3BF092500010CFD_g, TRAES3BF092500030CFD_g, TRAES3BF092500060CFD_g, TRAES3BF092500070CFD_g, TRAES3BF092500080CFD_g, TRAES3BF092600010CFD_g, TRAES3BF092600020CFD_g, TRAES3BF092600030CFD_g, TRAES3BF092600040CFD_g, TRAES3BF092600050CFD_g, TRAES3BF092700020CFD_g, TRAES3BF092700060CFD_g, TRAES3BF092700090CFD_g, TRAES3BF093000010CFD_g, TRAES3BF093200010CFD_g, TRAES3BF093200030CFD_g, TRAES3BF093200040CFD_g, TRAES3BF093200050CFD_g, TRAES3BF093200090CFD_g, TRAES3BF093200100CFD_g, TRAES3BF093200160CFD_g,
TRAES3BF093200190CFD_g, TRAES3BF093300010CFD_g, TRAES3BF093300020CFD_g, TRAES3BF093500020CFD_g, TRAES3BF093500030CFD_g, TRAES3BF093600020CFD_TG, TRAES3BF093600060CFD_g, TRAES3BF093600090CFD_g, TRAES3BF093600100CFD_g, TRAES3BF093600120CFD_g, TRAES3BF093600140CFD_g, TRAES3BF093600190CFD_g, TRAES3BF093600220CFD_g, TRAES3BF093700070CFD_g, TRAES3BF093700080CFD_g, TRAES3BF093700090CFD_g, TRAES3BF093700100CFD_g, TRAES3BF093800010CFD_g, TRAES3BF093900010CFD_g, TRAES3BF093900040CFD_g, TRAES3BF094000010CFD_g, TRAES3BF094000030CFD_g, TRAES3BF094000040CFD_g, TRAES3BF094000050CFD_g, TRAES3BF094000060CFD_g,
TRAES3BF094200020CFD_g, TRAES3BF094400010CFD_g, TRAES3BF094400030CFD_g, TRAES3BF094400050CFD_g, TRAES3BF094400080CFD_g, TRAES3BF094400110CFD_g, TRAES3BF094400120CFD_g, TRAES3BF094600010CFD_g, TRAES3BF096300010CFD_g, TRAES3BF096400010CFD_g, TRAES3BF096700010CFD_g, TRAES3BF096700020CFD_g, TRAES3BF096700060CFD_g, TRAES3BF096800050CFD_g, TRAES3BF096800060CFD_g, TRAES3BF096800070CFD_g, TRAES3BF096800080CFD_g, TRAES3BF096800090CFD_g, TRAES3BF096800110CFD_g, TRAES3BF096800140CFD_g, TRAES3BF096900010CFD_NCG, TRAES3BF096900030CFD_g, TRAES3BF096900050CFD_g, TRAES3BF096900060CFD_g, TRAES3BF096900070CFD_g,
TRAES3BF096900080CFD_g, TRAES3BF096900170CFD_g, TRAES3BF096900180CFD_g, TRAES3BF097000010CFD_g, TRAES3BF097000020CFD_g, TRAES3BF097100040CFD_g, TRAES3BF097300010CFD_g, TRAES3BF097300020CFD_g, TRAES3BF097300060CFD_g, TRAES3BF097400010CFD_g, TRAES3BF097400030CFD_g, TRAES3BF097400040CFD_g, TRAES3BF097600010CFD_g, TRAES3BF097700020CFD_g, TRAES3BF097800010CFD_g, TRAES3BF097800020CFD_g, TRAES3BF097900020CFD_g, TRAES3BF098300020CFD_g, TRAES3BF098400010CFD_g, TRAES3BF098400020CFD_g, TRAES3BF098500010CFD_g, TRAES3BF098500030CFD_g, TRAES3BF098500050CFD_g, TRAES3BF098600020CFD_g, TRAES3BF098600040CFD_g,
TRAES3BF098600050CFD_g, TRAES3BF098600060CFD_g, TRAES3BF098800010CFD_g, TRAES3BF098800050CFD_g, TRAES3BF098800070CFD_g, TRAES3BF098800100CFD_g, TRAES3BF098800210CFD_g, TRAES3BF098900010CFD_g, TRAES3BF098900030CFD_g, TRAES3BF098900040CFD_g, TRAES3BF098900060CFD_g, TRAES3BF099000040CFD_g, TRAES3BF099000060CFD_g, TRAES3BF099200030CFD_g, TRAES3BF099600020CFD_g, TRAES3BF099600050CFD_g, TRAES3BF099600090CFD_g, TRAES3BF099700020CFD_g, TRAES3BF099700040CFD_g, TRAES3BF099800020CFD_g, TRAES3BF099800030CFD_g, TRAES3BF099800040CFD_g, TRAES3BF099800060CFD_g, TRAES3BF099800060CFD_NCG, TRAES3BF099900010CFD_g
